# Cytoskeleton organisation > microtubular network > microtubule dynamics > regulatory E3 ubiquitin ligase (MREL/JUL)

Organism: Beta vulgaris subsp. vulgaris
Source: MapMan bin assignment (MapMan store resource 534)

Genes assigned to this bin (1):
- bv2_033590_mnsp

Identifier: 20.1.5.3
Parent bin: Cytoskeleton organisation > microtubular network > microtubule dynamics
